Organism: Afipia broomeae ATCC 49717. Proteins placed by automatic annotation (unreviewed entries).

Sub-pathway: pyridoxal 5'-phosphate from pyridoxine 5'-phosphate
Step 1 of 1: pyridoxal 5'-phosphate synthase (EC 1.4.3.5). Genes: pdxH (HMPREF9695_00379, K8PF96)
  pyridoxine 5'-phosphate + O2 = pyridoxal 5'-phosphate + H2O2 [RHEA:15149]
  pyridoxamine 5'-phosphate + O2 + H2O = pyridoxal 5'-phosphate + H2O2 + NH4(+) [RHEA:15817]

Pathway: pyridoxal 5'-phosphate salvage (cofactor metabolism) in Afipia broomeae ATCC 49717.
